# Nitrotoluene degradation - Nitrosococcus halophilus
KEGG pathway nhl00633
Organism: Nitrosococcus halophilus (Prokaryotes > Bacteria > other Gammaproteobacteria > Nitrosococcus)
The steps and any description are KEGG's general ones. This genome's genes are matched to them by orthology.
Class: Metabolism > Xenobiotics biodegradation and metabolism

[Reactions]
* Trinitrotoluene => 4-Hydroxylamino-2,6-dinitrotoluene. Trinitrotoluene + 2 NADPH + 2 H+ <=> 4-Hydroxylamino-2,6-dinitrotoluene + 2 NADP+ + H2O (R08014, EC 1.-.-.-). Catalysed by N-ethylmaleimide reductase: Nhal_1522.
* Trinitrotoluene => 4-Hydroxylamino-2,6-dinitrotoluene. Trinitrotoluene + 2 NADH + 2 H+ <=> 4-Hydroxylamino-2,6-dinitrotoluene + 2 NAD+ + H2O (R08017, EC 1.-.-.-). Catalysed by N-ethylmaleimide reductase: Nhal_1522.
* Trinitrotoluene => 2-Hydroxylamino-4,6-dinitrotoluene. Trinitrotoluene + 2 NADH + 2 H+ <=> 2-Hydroxylamino-4,6-dinitrotoluene + 2 NAD+ + H2O (R08042, EC 1.-.-.-). Catalysed by N-ethylmaleimide reductase: Nhal_1522.

[Compounds on the reference map, across all species]
4-Cresol; (S)-Methylmalonate semialdehyde; 2,4-Dinitrotoluene; 2,4-Diaminotoluene; Trinitrotoluene; 4-Hydroxylamino-2,6-dinitrotoluene; 2-Hydroxylamino-4,6-dinitrotoluene; 4-Amino-2,6-dinitrotoluene; 2-Amino-4,6-dinitrotoluene; 2,4-Diamino-6-nitrotoluene; 2,6-Diamino-4-nitrotoluene; 2-Amino-4-nitrotoluene; 2,4-Diamino-6-hydroxylaminotoluene; 2,4,6-Triaminotoluene; 2,4,6-Trihydroxytoluene; 2,4-Dihydroxylamino-6-nitrotoluene; 4-Amino-2-hydroxylamino-6-nitrotoluene; 4,4',6,6'-Tetranitro-2,2'-azoxytoluene; 2,4',6,6'-Tetranitro-2',4-azoxytoluene; 2,2',6,6'-Tetranitro-4,4'-azoxytoluene; 2-Amino-5-hydroxyl-4-hydroxylamino-6-nitrotoluene; 4-Acetamido-2-amino-6-nitrotoluene; 4-Methyl-5-nitrocatechol; 2-Hydroxy-5-methylquinone; 2,4,5-Trihydroxytoluene; cis,cis-2,4-Dihydroxy-5-methyl-6-oxo-2,4-hexadienoate; 4-Amino-2-nitrotoluene

[Related pathways]
* Valine, leucine and isoleucine degradation; Toluene degradation
